IMP biosynthesis via de novo pathway in Olsenella profusa F0195

Class: Purine metabolism. Proteins placed by automatic annotation (unreviewed entries).

Sub-pathway: N(1)-(5-phospho-D-ribosyl)glycinamide from 5-phospho-alpha-D-ribose 1-diphosphate
Step 1 of 2: amidophosphoribosyltransferase (EC 2.4.2.14). Genes: purF (HMPREF1316_1486, U2T9T8)
  5-phospho-beta-D-ribosylamine + L-glutamate + diphosphate = 5-phospho-alpha-D-ribose 1-diphosphate + L-glutamine + H2O [RHEA:14905]
Step 2 of 2: phosphoribosylamine--glycine ligase (EC 6.3.4.13). Genes: purD (HMPREF1316_0826, U2V020)
  5-phospho-beta-D-ribosylamine + glycine + ATP = N(1)-(5-phospho-beta-D-ribosyl)glycinamide + ADP + phosphate + H(+) [RHEA:17453]

Sub-pathway: N(2)-formyl-N(1)-(5-phospho-D-ribosyl)glycinamide from N(1)-(5-phospho-D-ribosyl)glycinamide (10-formyl THF route)
Step 1 of 1: phosphoribosylglycinamide formyltransferase 1 (EC 2.1.2.2). Genes: purN (HMPREF1316_0833, U2TIF6)
  N(1)-(5-phospho-beta-D-ribosyl)glycinamide + (6R)-10-formyltetrahydrofolate = N(2)-formyl-N(1)-(5-phospho-beta-D-ribosyl)glycinamide + (6S)-5,6,7,8-tetrahydrofolate + H(+) [RHEA:15053]

Sub-pathway: 5-amino-1-(5-phospho-D-ribosyl)imidazole from N(2)-formyl-N(1)-(5-phospho-D-ribosyl)glycinamide
Step 2 of 2: phosphoribosylformylglycinamidine cyclo-ligase (EC 6.3.3.1). Genes: purM (HMPREF1316_0832, U2TIM5)
  2-formamido-N(1)-(5-O-phospho-beta-D-ribosyl)acetamidine + ATP = 5-amino-1-(5-phospho-beta-D-ribosyl)imidazole + ADP + phosphate + H(+) [RHEA:23032]

Sub-pathway: 5-amino-1-(5-phospho-D-ribosyl)imidazole-4-carboxylate from 5-amino-1-(5-phospho-D-ribosyl)imidazole (N5-CAIR route)
Step 2 of 2: 5-(carboxyamino)imidazole ribonucleotide mutase (EC 5.4.99.18). Genes: purE (HMPREF1316_0830, U2TII4)
  5-carboxyamino-1-(5-phospho-D-ribosyl)imidazole + H(+) = 5-amino-1-(5-phospho-D-ribosyl)imidazole-4-carboxylate [RHEA:13193]

Sub-pathway: 5-amino-1-(5-phospho-D-ribosyl)imidazole-4-carboxamide from 5-amino-1-(5-phospho-D-ribosyl)imidazole-4-carboxylate
Step 1 of 2: phosphoribosylaminoimidazolesuccinocarboxamide synthase (EC 6.3.2.6). Genes: purC (HMPREF1316_0776, U2SYV0)
  5-amino-1-(5-phospho-D-ribosyl)imidazole-4-carboxylate + L-aspartate + ATP = (2S)-2-[5-amino-1-(5-phospho-beta-D-ribosyl)imidazole-4-carboxamido]succinate + ADP + phosphate + 2 H(+) [RHEA:22628]
Step 2 of 2: adenylosuccinate lyase (EC 4.3.2.2). Genes: purB (HMPREF1316_0780, U2SYZ9)
  N(6)-(1,2-dicarboxyethyl)-AMP = fumarate + AMP [RHEA:16853]
  (2S)-2-[5-amino-1-(5-phospho-beta-D-ribosyl)imidazole-4-carboxamido]succinate = 5-amino-1-(5-phospho-beta-D-ribosyl)imidazole-4-carboxamide + fumarate [RHEA:23920]
